Fatty acid synthesis in Cloacibacillus evryensis DSM 19522
Subsystem of AGORA2 Cloacibacillus evryensis DSM 19522, a genome-scale metabolic model of Cloacibacillus evryensis DSM 19522, version 2.01. It holds 120 reactions and 26 genes.

- H+ + NADH + trans-3-cis-5-dodecenoyl-[acyl-carrier protein] → cis-dodec-5-enoyl-[acyl-carrier protein] (n-C12:1) + NAD+ in the cytosol. enoyl-[acyl-carrier-protein] reductase (NADH) (n-C12:1) (EC 1.3.1.9), no gene assigned.
- 2-Methylprop-2-enoyl-CoA + H2O → (S)-3-Hydroxyisobutyryl-CoA in the cytosol. 3-hydroxyacyl-CoA dehydratase (3-hydroxyisobutyryl-CoA) (EC 4.2.1.17), encoded by g.216301.CDS.1443 or g.216301.CDS.3041 or g.216301.CDS.979 or g.216301.CDS.427. MetaNetX MNXR32870.
- 2-methylcrotonoyl-CoA(4-) + H2O ⇌ (2S,3S)-3-hydroxy-2-methylbutanoyl-CoA(4-) in the cytosol. 2-Methylprop-2-enoyl-CoA (2-Methylbut-2-enoyl-CoA) (EC 4.2.1.17), encoded by g.216301.CDS.3041 or g.216301.CDS.1443 or g.216301.CDS.427 or g.216301.CDS.979. MetaNetX MNXR1873.
- (2S,3S)-3-hydroxy-2-methylbutanoyl-CoA(4-) + NAD+ ⇌ 2-methylacetoacetyl-CoA(4-) + H+ + NADH in the cytosol. 3-hydroxyacyl-CoA dehydrogenase (2-Methylacetoacetyl-CoA) (EC 1.1.1.35), encoded by (unknown gene and g.216301.CDS.1823) or g.216301.CDS.1823. MetaNetX MNXR2909.
- ATP + CoA + tetradecanoate (n-C14:0) ⇌ AMP + Diphosphate + Tetradecanoyl-CoA (n-C14:0CoA) in the cytosol. fatty-acid--CoA ligase (tetradecanoate), encoded by g.216301.CDS.2238 or g.216301.CDS.279 or g.216301.CDS.240 or g.216301.CDS.3021 or g.216301.CDS.2731 or g.216301.CDS.226. MetaNetX MNXR99145.
- ATP + CoA + Hexadecanoate (n-C16:0) → AMP + Palmitoyl-CoA (n-C16:0CoA) + Diphosphate in the cytosol. C160 Fatty Acid Activation (EC 6.2.1.3), encoded by g.216301.CDS.2731 or g.216301.CDS.226 or g.216301.CDS.2238 or g.216301.CDS.279 or g.216301.CDS.240 or g.216301.CDS.3021.
- ATP + CoA + Hexadecenoate (n-C16:1) ⇌ AMP + Hexadecenoyl-CoA (n-C16:1CoA) + Diphosphate in the cytosol. Fatty-Acid- Coenzyme A Ligase (Hexadecenoate), encoded by g.216301.CDS.2731 or g.216301.CDS.226 or g.216301.CDS.240 or g.216301.CDS.3021 or g.216301.CDS.279 or g.216301.CDS.2238. MetaNetX MNXR99156.
- ATP + CoA + octadecanoate (n-C18:0) → AMP + Diphosphate + Stearoyl-CoA (n-C18:0CoA) in the cytosol. C180 Fatty Acid Activation (EC 6.2.1.3), encoded by g.216301.CDS.240 or g.216301.CDS.3021 or g.216301.CDS.2238 or g.216301.CDS.279 or g.216301.CDS.2731 or g.216301.CDS.226.
- ATP + CoA + octadecenoate (n-C18:1) → AMP + Octadecenoyl-CoA (n-C18:1CoA) + Diphosphate in the cytosol. C181 Fatty Acid Activation (EC 6.2.1.3), encoded by g.216301.CDS.240 or g.216301.CDS.3021 or g.216301.CDS.2238 or g.216301.CDS.279 or g.216301.CDS.2731 or g.216301.CDS.226.
- ATP + CoA + Fatty acid (Anteiso-C15:0) ⇌ fa4coa,Anteiso-C15:0 CoA Anteisopentadecanoyl-CoA + AMP + Diphosphate in the cytosol. fatty-acid--CoA ligase (ANTEISO15) (EC 6.2.1.3), encoded by g.216301.CDS.2731 or g.216301.CDS.226 or g.216301.CDS.240 or g.216301.CDS.3021 or g.216301.CDS.2238 or g.216301.CDS.279. MetaNetX MNXR27602.
- ATP + CoA + Fatty acid (Anteiso-C17:0) ⇌ fa12coa,Anteiso-C17:0 CoA Anteisoheptadecanoyl-CoA + AMP + Diphosphate in the cytosol. fatty-acid--CoA ligase (ANTEISO17) (EC 6.2.1.3), encoded by g.216301.CDS.3021 or g.216301.CDS.240 or g.216301.CDS.2238 or g.216301.CDS.279 or g.216301.CDS.226 or g.216301.CDS.2731. MetaNetX MNXR27605.
- ATP + CoA + Fatty acid (Iso-C14:0) ⇌ AMP + fa1coa,Iso-C14:0 CoA Isotetradecanoyl-CoA + Diphosphate in the cytosol. fatty-acid--CoA ligase (ISO14) (EC 6.2.1.3), encoded by g.216301.CDS.240 or g.216301.CDS.3021 or g.216301.CDS.2238 or g.216301.CDS.279 or g.216301.CDS.2731 or g.216301.CDS.226. MetaNetX MNXR27601.
- ATP + CoA + Fatty acid (Iso-C15:0) ⇌ AMP + fa3coa,Iso-C15:0 CoA Isopentadecanoyl-CoA + Diphosphate in the cytosol. fatty-acid--CoA ligase (ISO15) (EC 6.2.1.3), encoded by g.216301.CDS.226 or g.216301.CDS.2731 or g.216301.CDS.2238 or g.216301.CDS.279 or g.216301.CDS.3021 or g.216301.CDS.240. MetaNetX MNXR27603.
- ATP + CoA + Fatty acid (iso-C16:0) ⇌ AMP + fa6coa,Iso-C16:0 CoA Isohexadecanoyl-CoA + Diphosphate in the cytosol. fatty-acid--CoA ligase (ISO16) (EC 6.2.1.3), encoded by g.216301.CDS.279 or g.216301.CDS.2238 or g.216301.CDS.3021 or g.216301.CDS.240 or g.216301.CDS.226 or g.216301.CDS.2731. MetaNetX MNXR27604.
- ATP + CoA + Fatty acid (Iso-C17:0) ⇌ AMP + fa11coa, Iso-C17:0 CoA Isoheptadecanoyl-CoA + Diphosphate in the cytosol. fatty-acid--CoA ligase (ISO17) (EC 6.2.1.3), encoded by g.216301.CDS.226 or g.216301.CDS.2731 or g.216301.CDS.3021 or g.216301.CDS.240 or g.216301.CDS.279 or g.216301.CDS.2238. MetaNetX MNXR27606.
- Acetoacetyl-CoA + H+ + NADH ⇌ (S)-3-hydroxybutanoyl-CoA(4-) + NAD+ in the cytosol. 3-hydroxyacyl-CoA dehydrogenase (acetoacetyl-CoA) (EC 1.1.1.35), encoded by (unknown gene and g.216301.CDS.1823) or g.216301.CDS.1823. MetaNetX MNXR2899.
- (S)-3-hydroxybutanoyl-CoA(4-) ⇌ crotonoyl-CoA(4-) + H2O in the cytosol. 3-hydroxyacyl-CoA dehydratase (3-hydroxybutanoyl-CoA) (EC 4.2.1.17), encoded by g.216301.CDS.1443 or g.216301.CDS.3041 or g.216301.CDS.979 or g.216301.CDS.427. MetaNetX MNXR1863.
- 3-Oxohexanoyl-CoA + H+ + NADH ⇌ (S)-3-Hydroxyhexanoyl-CoA + NAD+ in the cytosol. 3-hydroxyacyl-CoA dehydrogenase (3-oxohexanoyl-CoA) (EC 1.1.1.35), encoded by (unknown gene and g.216301.CDS.1823) or g.216301.CDS.1823. MetaNetX MNXR2901.
- 3-Oxooctanoyl-CoA + H+ + NADH ⇌ (S)-3-Hydroxyoctanoyl-CoA + NAD+ in the cytosol. 3-hydroxyacyl-CoA dehydrogenase (3-oxooctanoyl-CoA) (EC 1.1.1.35), encoded by (g.216301.CDS.1823 and unknown gene) or g.216301.CDS.1823. MetaNetX MNXR2902.
- (S)-3-Hydroxyoctanoyl-CoA ⇌ H2O + trans-Oct-2-enoyl-CoA in the cytosol. 3-hydroxyacyl-CoA dehydratase (3-hydroxyoctanoyl-CoA) (EC 4.2.1.17), encoded by g.216301.CDS.427 or g.216301.CDS.979 or g.216301.CDS.3041 or g.216301.CDS.1443. MetaNetX MNXR1867.
- 3-Oxodecanoyl-CoA + H+ + NADH ⇌ (S)-3-Hydroxydecanoyl-CoA + NAD+ in the cytosol. 3-hydroxyacyl-CoA dehydrogenase (3-oxodecanoyl-CoA) (EC 1.1.1.35), encoded by (unknown gene and g.216301.CDS.1823) or g.216301.CDS.1823. MetaNetX MNXR2903.
- (S)-3-Hydroxydecanoyl-CoA ⇌ trans-Dec-2-enoyl-CoA + H2O in the cytosol. 3-hydroxyacyl-CoA dehydratase (3-hydroxydecanoyl-CoA) (EC 4.2.1.17), encoded by g.216301.CDS.1443 or g.216301.CDS.3041 or g.216301.CDS.979 or g.216301.CDS.427. MetaNetX MNXR1868.
- 3-Oxododecanoyl-CoA + H+ + NADH ⇌ (S)-3-Hydroxydodecanoyl-CoA + NAD+ in the cytosol. 3-hydroxyacyl-CoA dehydrogenase (3-oxododecanoyl-CoA) (EC 1.1.1.35), encoded by (g.216301.CDS.1823 and unknown gene) or g.216301.CDS.1823. MetaNetX MNXR2904.
- (S)-3-Hydroxydodecanoyl-CoA ⇌ trans-Dodec-2-enoyl-CoA + H2O in the cytosol. 3-hydroxyacyl-CoA dehydratase (3-hydroxydodecanoyl-CoA) (EC 4.2.1.17), encoded by g.216301.CDS.427 or g.216301.CDS.979 or g.216301.CDS.3041 or g.216301.CDS.1443. MetaNetX MNXR1869.
- 3-Oxotetradecanoyl-CoA + H+ + NADH ⇌ (S)-3-Hydroxytetradecanoyl-CoA + NAD+ in the cytosol. 3-hydroxyacyl-CoA dehydrogenase (3-oxotetradecanoyl-CoA) (EC 1.1.1.35), encoded by (unknown gene and g.216301.CDS.1823) or g.216301.CDS.1823. MetaNetX MNXR2905.
- (S)-3-Hydroxytetradecanoyl-CoA ⇌ H2O + trans-Tetradec-2-enoyl-CoA in the cytosol. 3-hydroxyacyl-CoA dehydratase (3-hydroxytetradecanoyl-CoA) (EC 4.2.1.17), encoded by g.216301.CDS.3041 or g.216301.CDS.1443 or g.216301.CDS.427 or g.216301.CDS.979. MetaNetX MNXR1870.
- 3-oxopalmitoyl-CoA(4-) + H+ + NADH ⇌ (S)-3-Hydroxyhexadecanoyl-CoA + NAD+ in the cytosol. 3-hydroxyacyl-CoA dehydrogenase (3-oxohexadecanoyl-CoA) (EC 1.1.1.35), encoded by (g.216301.CDS.1823 and unknown gene) or g.216301.CDS.1823. MetaNetX MNXR2906.
- (S)-3-Hydroxyhexadecanoyl-CoA ⇌ H2O + trans-Hexadec-2-enoyl-CoA in the cytosol. 3-hydroxyacyl-CoA dehydratase (3-hydroxyhexadecanoyl-CoA) (EC 4.2.1.17), encoded by g.216301.CDS.3041 or g.216301.CDS.1443 or g.216301.CDS.427 or g.216301.CDS.979. MetaNetX MNXR1871.
- (3S)-3-Hydroxyadipyl-CoA + NAD+ → H+ + NADH + 3-Oxoadipyl-CoA in the cytosol. 3-hydroxyadipyl-CoA dehydrogenase (NADH) (EC 1.1.1.35), encoded by (g.216301.CDS.1823 and unknown gene) or g.216301.CDS.1823. MetaNetX MNXR60328.
- (R)-3-Hydroxydecanoyl-[acyl-carrier protein] → H2O + trans-Dec-2-enoyl-[acyl-carrier protein] in the cytosol. 3-hydroxyacyl-[acyl-carrier-protein] dehydratase (n-C10:0) (EC 4.2.1.59), encoded by g.216301.CDS.1278. MetaNetX MNXR68167.
- 10-methyl-3-hydroxy-undecanoyl-ACP → 10-methyl-trans-undec-2-enoyl-ACP + H2O in the cytosol. 10-methyl-3-hydroxy-undecanoyl-ACP hydro-lyase (EC 4.2.1.59), encoded by g.216301.CDS.1278. MetaNetX MNXR27697.
- 10-methyl-3-hydroxy-dodecanoyl-ACP → 10-methyl-trans-dodec-2-enoyl-ACP + H2O in the cytosol. 10-methyl-3-hydroxy-dodecanoyl-ACP hydro-lyase (EC 4.2.1.59), encoded by g.216301.CDS.1278. MetaNetX MNXR27647.
- 10-methyl-trans-dodec-2-enoyl-ACP + H+ + NADPH → 10-methyl-dodecanoyl-ACP + NADP+ in the cytosol. 10mtddec2eACP[c][e]:nad[c]P+ oxidoreductase (A-specific) (EC 1.3.1.10), no gene assigned. MetaNetX MNXR27648.
- 10-methyl-dodecanoyl-ACP + H+ + Malonyl-[acyl-carrier protein] → 12-methyl-3-oxo-tetra-decanoyl-ACP + acyl carrier protein + CO2 in the cytosol. 10-methyl-dodecanoyl-ACPmalonyl-[acyl-carrier-protein] C-acyltransferase (decarboxylating) (EC 2.3.1.41), encoded by (g.216301.CDS.2155 or g.216301.CDS.1927) and g.216301.CDS.1299. MetaNetX MNXR47558.
- 12-methyl-3-oxo-tetra-decanoyl-ACP + H+ + NADPH ⇌ 12-methyl-3-hydroxy-tetra-decanoyl-ACP + NADP+ in the cytosol. 12-methyl-3-oxo-tetra-decanoyl-ACPNADP+ oxidoreductase (EC 1.1.1.100), encoded by g.216301.CDS.2037 or g.216301.CDS.925 or g.216301.CDS.2621 or g.216301.CDS.465 or g.216301.CDS.2528 or g.216301.CDS.2513 or g.216301.CDS.1108 or g.216301.CDS.19 or g.216301.CDS.1758 or g.216301.CDS.2400 or g.216301.CDS.2382. MetaNetX MNXR27650.
- 12-methyl-3-hydroxy-tetra-decanoyl-ACP → 12-methyl-trans-tetra-dec-2-enoyl-ACP + H2O in the cytosol. 12-methyl-3-hydroxy-tetra-decanoyl-ACP hydro-lyase (EC 4.2.1.59), encoded by g.216301.CDS.1278. MetaNetX MNXR27651.
- 12-methyl-trans-tetra-dec-2-enoyl-ACP + H+ + NADPH → 12-methyl-tetra-decanoyl-ACP + NADP+ in the cytosol. 12mtmrs2eACP[c][e]:nad[c]P+ oxidoreductase (A-specific) (EC 1.3.1.10), no gene assigned. MetaNetX MNXR27652.
- 12-methyl-tetra-decanoyl-ACP + H+ + Malonyl-[acyl-carrier protein] → 14-methyl-3-oxo-hexa-decanoyl-ACP + acyl carrier protein + CO2 in the cytosol. 12-methyl-tetra-decanoyl-ACPmalonyl-[acyl-carrier-protein] C-acyltransferase (decarboxylating) (EC 2.3.1.41), encoded by (g.216301.CDS.2155 or g.216301.CDS.1927) and g.216301.CDS.1299. MetaNetX MNXR47559.
- 14-methyl-3-oxo-hexa-decanoyl-ACP + H+ + NADPH ⇌ 14-methyl-3-hydroxy-hexa-decanoyl-ACP + NADP+ in the cytosol. 14-methyl-3-oxo-hexa-decanoyl-ACPNADP+ oxidoreductase (EC 1.1.1.100), encoded by g.216301.CDS.2528 or g.216301.CDS.465 or g.216301.CDS.925 or g.216301.CDS.2037 or g.216301.CDS.2621 or g.216301.CDS.2382 or g.216301.CDS.19 or g.216301.CDS.1758 or g.216301.CDS.2400 or g.216301.CDS.2513 or g.216301.CDS.1108. MetaNetX MNXR27654.
- 14-methyl-3-hydroxy-hexa-decanoyl-ACP → 14-methyl-trans-hexa-dec-2-enoyl-ACP + H2O in the cytosol. 14-methyl-3-hydroxy-hexa-decanoyl-ACP hydro-lyase (EC 4.2.1.59), encoded by g.216301.CDS.1278. MetaNetX MNXR27655.
- 14-methyl-trans-hexa-dec-2-enoyl-ACP + H+ + NADPH → 14-methyl-hexa-decanoyl-ACP + NADP+ in the cytosol. 14mtpalm2eACP[c][e]:nad[c]P+ oxidoreductase (A-specific) (EC 1.3.1.10), no gene assigned. MetaNetX MNXR27656.
- acyl carrier protein + CO2 + H2O + Myristoyl-ACP (n-C14:0ACP) + 2 NADP+ → Dodecanoyl-ACP (n-C12:0ACP) + 3 H+ + Malonyl-[acyl-carrier protein] + 2 NADPH in the cytosol. Fatty-acyl-ACP synthase (n-C14:0ACP), reversed, no gene assigned. MetaNetX MNXR55397.
- Dodecanoyl-ACP (n-C12:0ACP) + H+ + Malonyl-[acyl-carrier protein] → 3-Oxotetradecanoyl-[acyl-carrier protein] + acyl carrier protein + CO2 in the cytosol. 3-oxoacyl-[acyl-carrier-protein] synthase (n-C14:0) (EC 2.3.1.41), encoded by (g.216301.CDS.2155 or g.216301.CDS.1927) and g.216301.CDS.1299. MetaNetX MNXR81382.
- 3-Oxotetradecanoyl-[acyl-carrier protein] + H+ + NADPH ⇌ (R)-3-Hydroxytetradecanoyl-[acyl-carrier protein] + NADP+ in the cytosol. 3-oxoacyl-[acyl-carrier-protein] reductase (n-C14:0) (EC 1.1.1.100), encoded by g.216301.CDS.1758 or g.216301.CDS.19 or g.216301.CDS.2400 or g.216301.CDS.2513 or g.216301.CDS.1108 or g.216301.CDS.2382 or g.216301.CDS.465 or g.216301.CDS.2037 or g.216301.CDS.2621 or g.216301.CDS.925 or g.216301.CDS.2528. MetaNetX MNXR68185.
- (R)-3-Hydroxytetradecanoyl-[acyl-carrier protein] → H2O + trans-Tetradec-2-enoyl-[acyl-carrier protein] in the cytosol. 3-hydroxyacyl-[acyl-carrier-protein] dehydratase (n-C14:0) (EC 4.2.1.59), encoded by g.216301.CDS.1278. MetaNetX MNXR68170.
- H+ + Malonyl-[acyl-carrier protein] + Octanoyl-ACP (n-C8:0ACP) → 3-Oxodecanoyl-[acyl-carrier protein] + acyl carrier protein + CO2 in the cytosol. 3-oxoacyl-[acyl-carrier-protein] synthase (n-C10:0) (EC 2.3.1.41), encoded by (g.216301.CDS.2155 or g.216301.CDS.1927) and g.216301.CDS.1299. MetaNetX MNXR81380.
- 3-Oxodecanoyl-[acyl-carrier protein] + H+ + NADPH ⇌ (R)-3-Hydroxydecanoyl-[acyl-carrier protein] + NADP+ in the cytosol. 3-oxoacyl-[acyl-carrier-protein] reductase (n-C10:0) (EC 1.1.1.100), encoded by g.216301.CDS.2382 or g.216301.CDS.1108 or g.216301.CDS.2513 or g.216301.CDS.1758 or g.216301.CDS.2400 or g.216301.CDS.19 or g.216301.CDS.2528 or g.216301.CDS.925 or g.216301.CDS.2037 or g.216301.CDS.2621 or g.216301.CDS.465. MetaNetX MNXR68183.
- 10-methyl-undecanoyl-ACP + H+ + Malonyl-[acyl-carrier protein] → 12-methyl-3-oxo-tridecanoyl-ACP + acyl carrier protein + CO2 in the cytosol. 10-methyl-undecanoyl-ACPmalonyl-[acyl-carrier-protein] C-acyltransferase (decarboxylating) (EC 2.3.1.41), encoded by (g.216301.CDS.2155 or g.216301.CDS.1927) and g.216301.CDS.1299. MetaNetX MNXR47572.
- 12-methyl-3-oxo-tridecanoyl-ACP + H+ + NADPH ⇌ 12-methyl-3-hydroxy-tridecanoyl-ACP + NADP+ in the cytosol. 12-methyl-3-oxo-tridecanoyl-ACPNADP+ oxidoreductase (EC 1.1.1.100), encoded by g.216301.CDS.2382 or g.216301.CDS.2513 or g.216301.CDS.1108 or g.216301.CDS.19 or g.216301.CDS.1758 or g.216301.CDS.2400 or g.216301.CDS.2528 or g.216301.CDS.925 or g.216301.CDS.2037 or g.216301.CDS.2621 or g.216301.CDS.465. MetaNetX MNXR27700.
- 12-methyl-3-hydroxy-tridecanoyl-ACP → 12-methyl-trans-tridec-2-enoyl-ACP + H2O in the cytosol. 12-methyl-3-hydroxy-tridecanoyl-ACP hydro-lyase (EC 4.2.1.59), encoded by g.216301.CDS.1278. MetaNetX MNXR27701.
- 11-methyl-dodecanoyl-ACP + H+ + Malonyl-[acyl-carrier protein] → 13-methyl-3-oxo-tetra-decanoyl-ACP + acyl carrier protein + CO2 in the cytosol. 11-methyl-dodecanoyl-ACPmalonyl-[acyl-carrier-protein] C-acyltransferase (decarboxylating) (EC 2.3.1.41), encoded by (g.216301.CDS.1927 or g.216301.CDS.2155) and g.216301.CDS.1299. MetaNetX MNXR47565.
- 13-methyl-3-oxo-tetra-decanoyl-ACP + H+ + NADPH ⇌ 13-methyl-3-hydroxy-tetra-decanoyl-ACP + NADP+ in the cytosol. 13-methyl-3-oxo-tetra-decanoyl-ACPNADP+ oxidoreductase (EC 1.1.1.100), encoded by g.216301.CDS.19 or g.216301.CDS.1758 or g.216301.CDS.2400 or g.216301.CDS.2513 or g.216301.CDS.1108 or g.216301.CDS.2382 or g.216301.CDS.465 or g.216301.CDS.2621 or g.216301.CDS.2037 or g.216301.CDS.925 or g.216301.CDS.2528. MetaNetX MNXR27675.
- 13-methyl-3-hydroxy-tetra-decanoyl-ACP → 13-methyl-trans-tetra-dec-2-enoyl-ACP + H2O in the cytosol. 13-methyl-3-hydroxy-tetra-decanoyl-ACP hydro-lyase (EC 4.2.1.59), encoded by g.216301.CDS.1278. MetaNetX MNXR27676.
- 13-methyl-trans-tetra-dec-2-enoyl-ACP + H+ + NADPH → 13-methyl-tetra-decanoyl-ACP + NADP+ in the cytosol. 13mtmrs2eACP[c][e]:nad[c]P+ oxidoreductase (A-specific) (EC 1.3.1.10), no gene assigned. MetaNetX MNXR27677.
- 13-methyl-tetra-decanoyl-ACP + H+ + Malonyl-[acyl-carrier protein] → 15-methyl-3-oxo-hexa-decanoyl-ACP + acyl carrier protein + CO2 in the cytosol. 13-methyl-tetra-decanoyl-ACPmalonyl-[acyl-carrier-protein] C-acyltransferase (decarboxylating) (EC 2.3.1.41), encoded by g.216301.CDS.1299 and (g.216301.CDS.2155 or g.216301.CDS.1927). MetaNetX MNXR47566.
- 15-methyl-3-oxo-hexa-decanoyl-ACP + H+ + NADPH ⇌ 15-methyl-3-hydroxy-hexa-decanoyl-ACP + NADP+ in the cytosol. 15-methyl-3-oxo-hexa-decanoyl-ACPNADP+ oxidoreductase (EC 1.1.1.100), encoded by g.216301.CDS.2528 or g.216301.CDS.2037 or g.216301.CDS.2621 or g.216301.CDS.925 or g.216301.CDS.465 or g.216301.CDS.2382 or g.216301.CDS.1108 or g.216301.CDS.2513 or g.216301.CDS.2400 or g.216301.CDS.1758 or g.216301.CDS.19. MetaNetX MNXR27679.
- 15-methyl-3-hydroxy-hexa-decanoyl-ACP → 15-methyl-trans-hexa-dec-2-enoyl-ACP + H2O in the cytosol. 15-methyl-3-hydroxy-hexa-decanoyl-ACP hydro-lyase (EC 4.2.1.59), encoded by g.216301.CDS.1278. MetaNetX MNXR27680.
- 15-methyl-trans-hexa-dec-2-enoyl-ACP + H+ + NADPH → 15-methyl-hexa-decanoyl-ACP + NADP+ in the cytosol. 15mtpalm2eACP[c][e]:nad[c]P+ oxidoreductase (A-specific) (EC 1.3.1.10), no gene assigned. MetaNetX MNXR27681.
- Decanoyl-ACP (n-C10:0ACP) + H+ + Malonyl-[acyl-carrier protein] → 3-Oxododecanoyl-[acyl-carrier protein] + acyl carrier protein + CO2 in the cytosol. 3-oxoacyl-[acyl-carrier-protein] synthase (n-C12:0) (EC 2.3.1.41), encoded by (g.216301.CDS.2155 or g.216301.CDS.1927) and g.216301.CDS.1299. MetaNetX MNXR81381.
- 3-Oxododecanoyl-[acyl-carrier protein] + H+ + NADPH ⇌ (R)-3-Hydroxydodecanoyl-[acyl-carrier protein] + NADP+ in the cytosol. 3-oxoacyl-[acyl-carrier-protein] reductase (n-C12:0) (EC 1.1.1.100), encoded by g.216301.CDS.2037 or g.216301.CDS.2621 or g.216301.CDS.925 or g.216301.CDS.465 or g.216301.CDS.2528 or g.216301.CDS.2513 or g.216301.CDS.1108 or g.216301.CDS.1758 or g.216301.CDS.19 or g.216301.CDS.2400 or g.216301.CDS.2382. MetaNetX MNXR68184.
- (R)-3-Hydroxydodecanoyl-[acyl-carrier protein] → H2O + trans-Dodec-2-enoyl-[acyl-carrier protein] in the cytosol. 3-hydroxyacyl-[acyl-carrier-protein] dehydratase (n-C12:0) (EC 4.2.1.59), encoded by g.216301.CDS.1278. MetaNetX MNXR68168.
- 12-methyl-tridecanoyl-ACP + H+ + Malonyl-[acyl-carrier protein] → 14-methyl-3-oxo-pentadecanoyl-ACP + acyl carrier protein + CO2 in the cytosol. 12-methyl-tridecanoyl-ACPmalonyl-[acyl-carrier-protein] C-acyltransferase (decarboxylating) (EC 2.3.1.41), encoded by (g.216301.CDS.1927 or g.216301.CDS.2155) and g.216301.CDS.1299. MetaNetX MNXR47573.
- 14-methyl-3-oxo-pentadecanoyl-ACP + H+ + NADPH ⇌ 14-methyl-3-hydroxy-pentadecanoyl-ACP + NADP+ in the cytosol. 14-methyl-3-oxo-pentadecanoyl-ACPNADP+ oxidoreductase (EC 1.1.1.100), encoded by g.216301.CDS.2528 or g.216301.CDS.465 or g.216301.CDS.2621 or g.216301.CDS.2037 or g.216301.CDS.925 or g.216301.CDS.2382 or g.216301.CDS.1758 or g.216301.CDS.2400 or g.216301.CDS.19 or g.216301.CDS.1108 or g.216301.CDS.2513. MetaNetX MNXR27704.
- 14-methyl-3-hydroxy-pentadecanoyl-ACP → 14-methyl-trans-pentadec-2-enoyl-ACP + H2O in the cytosol. 14-methyl-3-hydroxy-pentadecanoyl-ACP hydro-lyase (EC 4.2.1.59), encoded by g.216301.CDS.1278. MetaNetX MNXR27705.
- H+ + Malonyl-[acyl-carrier protein] + Myristoyl-ACP (n-C14:0ACP) → 3-Oxohexadecanoyl-[acyl-carrier protein] + acyl carrier protein + CO2 in the cytosol. 3-oxoacyl-[acyl-carrier-protein] synthase (n-C16:0) (EC 2.3.1.41), encoded by g.216301.CDS.1299 and (g.216301.CDS.1927 or g.216301.CDS.2155). MetaNetX MNXR81383.
- 3-Oxohexadecanoyl-[acyl-carrier protein] + H+ + NADPH ⇌ R-3-hydroxypalmitoyl-[acyl-carrier protein] + NADP+ in the cytosol. 3-oxoacyl-[acyl-carrier-protein] reductase (n-C16:0) (EC 1.1.1.100), encoded by g.216301.CDS.2037 or g.216301.CDS.2621 or g.216301.CDS.925 or g.216301.CDS.465 or g.216301.CDS.2528 or g.216301.CDS.1108 or g.216301.CDS.2513 or g.216301.CDS.1758 or g.216301.CDS.2400 or g.216301.CDS.19 or g.216301.CDS.2382. MetaNetX MNXR68186.
- R-3-hydroxypalmitoyl-[acyl-carrier protein] → H2O + trans-Hexadec-2-enoyl-[acyl-carrier protein] in the cytosol. 3-hydroxyacyl-[acyl-carrier-protein] dehydratase (n-C16:0) (EC 4.2.1.59), encoded by g.216301.CDS.1278. MetaNetX MNXR68172.
- H+ + Malonyl-[acyl-carrier protein] + Palmitoyl-ACP (n-C16:0ACP) → 3-Oxooctadecanoyl-[acyl-carrier protein] + acyl carrier protein + CO2 in the cytosol. 3-oxoacyl-[acyl-carrier-protein] synthase (n-C18:0) (EC 2.3.1.41), encoded by g.216301.CDS.1299 and (g.216301.CDS.2155 or g.216301.CDS.1927). MetaNetX MNXR79893.
- 3-Oxooctadecanoyl-[acyl-carrier protein] + H+ + NADPH ⇌ (R)-3-Hydroxyoctadecanoyl-[acyl-carrier protein] + NADP+ in the cytosol. 3-oxoacyl-[acyl-carrier-protein] reductase (n-C18:0) (EC 1.1.1.100), encoded by g.216301.CDS.465 or g.216301.CDS.925 or g.216301.CDS.2037 or g.216301.CDS.2621 or g.216301.CDS.2528 or g.216301.CDS.2400 or g.216301.CDS.1758 or g.216301.CDS.19 or g.216301.CDS.1108 or g.216301.CDS.2513 or g.216301.CDS.2382. MetaNetX MNXR27735.
- (R)-3-Hydroxyoctadecanoyl-[acyl-carrier protein] → H2O + trans-octadec-2-enoyl-[acyl-carrier protein] in the cytosol. 3-hydroxyacyl-[acyl-carrier-protein] dehydratase (n-C18:0) (EC 4.2.1.59), encoded by g.216301.CDS.1278. MetaNetX MNXR27736.
- 2-methylpropionyl-ACP,isobutyryl-ACP + H+ + Malonyl-[acyl-carrier protein] → 4-methyl-3-oxo-pentanoyl-ACP + acyl carrier protein + CO2 in the cytosol. 2-methylpropionyl-ACPmalonyl-[acyl-carrier-protein] C-acyltransferase (decarboxylating) (EC 2.3.1.41), encoded by (g.216301.CDS.2155 or g.216301.CDS.1927) and g.216301.CDS.1299. MetaNetX MNXR47568.
- 4-methyl-3-oxo-pentanoyl-ACP + H+ + NADPH ⇌ 4-methyl-3-hydroxy-pentanoyl-ACP + NADP+ in the cytosol. 4-methyl-3-oxo-pentanoyl-ACPNADP+ oxidoreductase (EC 1.1.1.100), encoded by g.216301.CDS.2037 or g.216301.CDS.2621 or g.216301.CDS.925 or g.216301.CDS.465 or g.216301.CDS.2528 or g.216301.CDS.2513 or g.216301.CDS.1108 or g.216301.CDS.1758 or g.216301.CDS.2400 or g.216301.CDS.19 or g.216301.CDS.2382. MetaNetX MNXR27684.
- 4-methyl-3-hydroxy-pentanoyl-ACP → 4-methyl-trans-pent-2-enoyl-ACP + H2O in the cytosol. 4-methyl-3-hydroxy-pentanoyl-ACP hydro-lyase (EC 4.2.1.59), encoded by g.216301.CDS.1278. MetaNetX MNXR27685.
- 3-methylbutanoyl-ACP,isovaleryl-ACP + H+ + Malonyl-[acyl-carrier protein] → 5-methyl-3-oxo-hexanoyl-ACP + acyl carrier protein + CO2 in the cytosol. 3-methylbutanoyl-ACPmalonyl-[acyl-carrier-protein] C-acyltransferase (decarboxylating) (EC 2.3.1.41), encoded by g.216301.CDS.1299 and (g.216301.CDS.2155 or g.216301.CDS.1927). MetaNetX MNXR47561.
- 5-methyl-3-oxo-hexanoyl-ACP + H+ + NADPH ⇌ 5-methyl-3-hydroxy-hexanoyl-ACP + NADP+ in the cytosol. 5-methyl-3-oxo-hexanoyl-ACPNADP+ oxidoreductase (EC 1.1.1.100), encoded by g.216301.CDS.2382 or g.216301.CDS.1758 or g.216301.CDS.2400 or g.216301.CDS.19 or g.216301.CDS.2513 or g.216301.CDS.1108 or g.216301.CDS.2528 or g.216301.CDS.465 or g.216301.CDS.2037 or g.216301.CDS.2621 or g.216301.CDS.925. MetaNetX MNXR27659.
- 5-methyl-3-hydroxy-hexanoyl-ACP → 5-methyl-trans-hex-2-enoyl-ACP + H2O in the cytosol. 5-methyl-3-hydroxy-hexanoyl-ACP hydro-lyase (EC 4.2.1.59), encoded by g.216301.CDS.1278. MetaNetX MNXR27660.
- 5-methyl-trans-hex-2-enoyl-ACP + H+ + NADPH → 5-methyl-hexanoyl-ACP + NADP+ in the cytosol. 5mthex2eACP[c][e]:nad[c]P+ oxidoreductase (A-specific) (EC 1.3.1.10), no gene assigned. MetaNetX MNXR27661.
- 5-methyl-hexanoyl-ACP + H+ + Malonyl-[acyl-carrier protein] → 7-methyl-3-oxo-octanoyl-ACP + acyl carrier protein + CO2 in the cytosol. 5-methyl-hexanoyl-ACPmalonyl-[acyl-carrier-protein] C-acyltransferase (decarboxylating) (EC 2.3.1.41), encoded by (g.216301.CDS.2155 or g.216301.CDS.1927) and g.216301.CDS.1299. MetaNetX MNXR47562.
- 7-methyl-3-oxo-octanoyl-ACP + H+ + NADPH ⇌ 7-methyl-3-hydroxy-octanoyl-ACP + NADP+ in the cytosol. 7-methyl-3-oxo-octanoyl-ACPNADP+ oxidoreductase (EC 1.1.1.100), encoded by g.216301.CDS.2400 or g.216301.CDS.1758 or g.216301.CDS.19 or g.216301.CDS.2513 or g.216301.CDS.1108 or g.216301.CDS.2382 or g.216301.CDS.465 or g.216301.CDS.2037 or g.216301.CDS.2621 or g.216301.CDS.925 or g.216301.CDS.2528. MetaNetX MNXR27663.
- 7-methyl-3-hydroxy-octanoyl-ACP → 7-methyl-trans-oct-2-enoyl-ACP + H2O in the cytosol. 7-methyl-3-hydroxy-octanoyl-ACP hydro-lyase (EC 4.2.1.59), encoded by g.216301.CDS.1278. MetaNetX MNXR27664.
- 7-methyl-trans-oct-2-enoyl-ACP + H+ + NADPH → 7-methyl-octanoyl-ACP + NADP+ in the cytosol. 7mtoct2eACP[c][e]:nad[c]P+ oxidoreductase (A-specific) (EC 1.3.1.10), no gene assigned. MetaNetX MNXR27665.
- 7-methyl-octanoyl-ACP + H+ + Malonyl-[acyl-carrier protein] → 9-methyl-3-oxo-decanoyl-ACP + acyl carrier protein + CO2 in the cytosol. 7-methyl-octanoyl-ACPmalonyl-[acyl-carrier-protein] C-acyltransferase (decarboxylating) (EC 2.3.1.41), encoded by (g.216301.CDS.2155 or g.216301.CDS.1927) and g.216301.CDS.1299. MetaNetX MNXR47563.
- 9-methyl-3-oxo-decanoyl-ACP + H+ + NADPH ⇌ 9-methyl-3-hydroxy-decanoyl-ACP + NADP+ in the cytosol. 9-methyl-3-oxo-decanoyl-ACPNADP+ oxidoreductase (EC 1.1.1.100), encoded by g.216301.CDS.2528 or g.216301.CDS.925 or g.216301.CDS.2037 or g.216301.CDS.2621 or g.216301.CDS.465 or g.216301.CDS.2382 or g.216301.CDS.2513 or g.216301.CDS.1108 or g.216301.CDS.19 or g.216301.CDS.1758 or g.216301.CDS.2400. MetaNetX MNXR27667.
- 9-methyl-3-hydroxy-decanoyl-ACP → 9-methyl-trans-dec-2-enoyl-ACP + H2O in the cytosol. 9-methyl-3-hydroxy-decanoyl-ACP hydro-lyase (EC 4.2.1.59), encoded by g.216301.CDS.1278. MetaNetX MNXR27668.
- 9-methyl-trans-dec-2-enoyl-ACP + H+ + NADPH → 9-methyl-decanoyl-ACP + NADP+ in the cytosol. 9mtdec2eACP[c][e]:nad[c]P+ oxidoreductase (A-specific (EC 1.3.1.10), no gene assigned. MetaNetX MNXR27669.
- 9-methyl-decanoyl-ACP + H+ + Malonyl-[acyl-carrier protein] → 11-methyl-3-oxo-dodecanoyl-ACP + acyl carrier protein + CO2 in the cytosol. 9-methyl-decanoyl-ACPmalonyl-[acyl-carrier-protein] C-acyltransferase (decarboxylating) (EC 2.3.1.41), encoded by (g.216301.CDS.2155 or g.216301.CDS.1927) and g.216301.CDS.1299. MetaNetX MNXR47564.
- 11-methyl-3-oxo-dodecanoyl-ACP + H+ + NADPH ⇌ 11-methyl-3-hydroxy-dodecanoyl-ACP + NADP+ in the cytosol. 11-methyl-3-oxo-dodecanoyl-ACPNADP+ oxidoreductase (EC 1.1.1.100), encoded by g.216301.CDS.2382 or g.216301.CDS.1758 or g.216301.CDS.19 or g.216301.CDS.2400 or g.216301.CDS.2513 or g.216301.CDS.1108 or g.216301.CDS.2528 or g.216301.CDS.465 or g.216301.CDS.925 or g.216301.CDS.2037 or g.216301.CDS.2621. MetaNetX MNXR27671.
- 11-methyl-3-hydroxy-dodecanoyl-ACP → 11-methyl-trans-dodec-2-enoyl-ACP + H2O in the cytosol. 11-methyl-3-hydroxy-dodecanoyl-ACP hydro-lyase (EC 4.2.1.59), encoded by g.216301.CDS.1278. MetaNetX MNXR27672.
- 11-methyl-trans-dodec-2-enoyl-ACP + H+ + NADPH → 11-methyl-dodecanoyl-ACP + NADP+ in the cytosol. 11mtddec2eACP[c][e]:nad[c]P+ oxidoreductase (A-specific) (EC 1.3.1.10), no gene assigned. MetaNetX MNXR27673.
- 2-methylbutanoyl-ACP,2-methylbutyryl-ACP + H+ + Malonyl-[acyl-carrier protein] → 4-methyl-3-oxo-hexanoyl-ACP + acyl carrier protein + CO2 in the cytosol. 4-methyl-3-oxo-hexanoyl-ACPmalonyl-[acyl-carrier-protein] C-acyltransferase (decarboxylating) (EC 2.3.1.41), encoded by (g.216301.CDS.1927 or g.216301.CDS.2155) and g.216301.CDS.1299. MetaNetX MNXR47554.
- 4-methyl-3-oxo-hexanoyl-ACP + H+ + NADPH ⇌ 4-methyl-3-hydroxy-hexanoyl-ACP + NADP+ in the cytosol. 4-methyl-3-oxo-hexanoyl-ACPNADP+ oxidoreductase (EC 1.1.1.100), encoded by g.216301.CDS.1108 or g.216301.CDS.2513 or g.216301.CDS.1758 or g.216301.CDS.19 or g.216301.CDS.2400 or g.216301.CDS.2382 or g.216301.CDS.2037 or g.216301.CDS.925 or g.216301.CDS.2621 or g.216301.CDS.465 or g.216301.CDS.2528. MetaNetX MNXR27634.
- 4-methyl-3-hydroxy-hexanoyl-ACP → 4-methyl-trans-hex-2-enoyl-ACP + H2O in the cytosol. 4-methyl-3-hydroxy-hexanoyl-ACP hydro-lyase (EC 4.2.1.59), encoded by g.216301.CDS.1278. MetaNetX MNXR27635.
- 4-methyl-trans-hex-2-enoyl-ACP + H+ + NADPH → 4-methyl-hexanoyl-ACP + NADP+ in the cytosol. 4mthex2eACP[c][e]:nad[c]P+ oxidoreductase (A-specific) (EC 1.3.1.10), no gene assigned. MetaNetX MNXR27636.
- 4-methyl-hexanoyl-ACP + H+ + Malonyl-[acyl-carrier protein] → 6-methyl-3-oxo-octanoyl-ACP + acyl carrier protein + CO2 in the cytosol. 4-methyl-hexanoyl-ACPmalonyl-[acyl-carrier-protein] C-acyltransferase (decarboxylating) (EC 2.3.1.41), encoded by g.216301.CDS.1299 and (g.216301.CDS.1927 or g.216301.CDS.2155). MetaNetX MNXR47555.
- 6-methyl-3-oxo-octanoyl-ACP + H+ + NADPH ⇌ 6-methyl-3-hydroxy-octanoyl-ACP + NADP+ in the cytosol. 6-methyl-3-oxo-octanoyl-ACPNADP+ oxidoreductase (EC 1.1.1.100), encoded by g.216301.CDS.465 or g.216301.CDS.2621 or g.216301.CDS.2037 or g.216301.CDS.925 or g.216301.CDS.2528 or g.216301.CDS.1758 or g.216301.CDS.2400 or g.216301.CDS.19 or g.216301.CDS.1108 or g.216301.CDS.2513 or g.216301.CDS.2382. MetaNetX MNXR27638.
- 6-methyl-3-hydroxy-octanoyl-ACP → 6-methyl-trans-oct-2-enoyl-ACP + H2O in the cytosol. 6-methyl-3-hydroxy-octanoyl-ACP hydro-lyase (EC 4.2.1.59), encoded by g.216301.CDS.1278. MetaNetX MNXR27639.
- 6-methyl-trans-oct-2-enoyl-ACP + H+ + NADPH → 6-methyl-octanoyl-ACP + NADP+ in the cytosol. 6mtoct2eACP[c][e]:nad[c]P+ oxidoreductase (A-specific) (EC 1.3.1.10), no gene assigned. MetaNetX MNXR27640.
- 6-methyl-octanoyl-ACP + H+ + Malonyl-[acyl-carrier protein] → 8-methyl-3-oxo-decanoyl-ACP + acyl carrier protein + CO2 in the cytosol. 6-methyl-octanoyl-ACPmalonyl-[acyl-carrier-protein] C-acyltransferase (decarboxylating) (EC 2.3.1.41), encoded by (g.216301.CDS.2155 or g.216301.CDS.1927) and g.216301.CDS.1299. MetaNetX MNXR47556.
- 8-methyl-3-oxo-decanoyl-ACP + H+ + NADPH ⇌ 8-methyl-3-hydroxy-decanoyl-ACP + NADP+ in the cytosol. 8-methyl-3-oxo-decanoyl-ACPNADP+ oxidoreductase (EC 1.1.1.100), encoded by g.216301.CDS.2513 or g.216301.CDS.1108 or g.216301.CDS.1758 or g.216301.CDS.19 or g.216301.CDS.2400 or g.216301.CDS.2382 or g.216301.CDS.2621 or g.216301.CDS.2037 or g.216301.CDS.925 or g.216301.CDS.465 or g.216301.CDS.2528. MetaNetX MNXR27642.
- 8-methyl-3-hydroxy-decanoyl-ACP → 8-methyl-trans-dec-2-enoyl-ACP + H2O in the cytosol. 8-methyl-3-hydroxy-decanoyl-ACP hydro-lyase (EC 4.2.1.59), encoded by g.216301.CDS.1278. MetaNetX MNXR27643.
- 8-methyl-trans-dec-2-enoyl-ACP + H+ + NADPH → 8-methyl-decanoyl-ACP + NADP+ in the cytosol. 8mtdec2eACP[c][e]:nad[c]P+ oxidoreductase (A-specific) (EC 1.3.1.10), no gene assigned. MetaNetX MNXR27644.
- 8-methyl-decanoyl-ACP + H+ + Malonyl-[acyl-carrier protein] → 10-methyl-3-oxo-dodecanoyl-ACP + acyl carrier protein + CO2 in the cytosol. 8-methyl-decanoyl-ACPmalonyl-[acyl-carrier-protein] C-acyltransferase (decarboxylating) (EC 2.3.1.41), encoded by (g.216301.CDS.1927 or g.216301.CDS.2155) and g.216301.CDS.1299. MetaNetX MNXR47557.
- 10-methyl-3-oxo-dodecanoyl-ACP + H+ + NADPH ⇌ 10-methyl-3-hydroxy-dodecanoyl-ACP + NADP+ in the cytosol. 10-methyl-3-oxo-dodecanoyl-ACPNADP+ oxidoreductase (EC 1.1.1.100), encoded by g.216301.CDS.2513 or g.216301.CDS.1108 or g.216301.CDS.2400 or g.216301.CDS.1758 or g.216301.CDS.19 or g.216301.CDS.2382 or g.216301.CDS.2037 or g.216301.CDS.925 or g.216301.CDS.2621 or g.216301.CDS.465 or g.216301.CDS.2528. MetaNetX MNXR27646.
- 4-methyl-pentanoyl-ACP + H+ + Malonyl-[acyl-carrier protein] → 6-methyl-3-oxo-heptanoyl-ACP + acyl carrier protein + CO2 in the cytosol. 4-methyl-pentanoyl-ACPmalonyl-[acyl-carrier-protein] C-acyltransferase (decarboxylating) (EC 2.3.1.41), encoded by (g.216301.CDS.1927 or g.216301.CDS.2155) and g.216301.CDS.1299. MetaNetX MNXR47569.
- 6-methyl-3-oxo-heptanoyl-ACP + H+ + NADPH ⇌ 6-methyl-3-hydroxy-heptanoyl-ACP + NADP+ in the cytosol. 6-methyl-3-oxo-heptanoyl-ACPNADP+ oxidoreductase (EC 1.1.1.100), encoded by g.216301.CDS.2382 or g.216301.CDS.19 or g.216301.CDS.1758 or g.216301.CDS.2400 or g.216301.CDS.2513 or g.216301.CDS.1108 or g.216301.CDS.2528 or g.216301.CDS.465 or g.216301.CDS.2037 or g.216301.CDS.925 or g.216301.CDS.2621. MetaNetX MNXR27688.
- 6-methyl-3-hydroxy-heptanoyl-ACP → 6-methyl-trans-hept-2-enoyl-ACP + H2O in the cytosol. 6-methyl-3-hydroxy-heptanoyl-ACP hydro-lyase (EC 4.2.1.59), encoded by g.216301.CDS.1278. MetaNetX MNXR27689.
- Butyryl-ACP (n-C4:0ACP) + H+ + Malonyl-[acyl-carrier protein] → 3-Oxohexanoyl-[acyl-carrier protein] + acyl carrier protein + CO2 in the cytosol. 3-oxoacyl-[acyl-carrier-protein] synthase (n-C6:0) (EC 2.3.1.41), encoded by (g.216301.CDS.1927 or g.216301.CDS.2155) and g.216301.CDS.1299. MetaNetX MNXR81385.
- 3-Oxohexanoyl-[acyl-carrier protein] + H+ + NADPH ⇌ (R)-3-Hydroxyhexanoyl-[acyl-carrier protein] + NADP+ in the cytosol. 3-oxoacyl-[acyl-carrier-protein] reductase (n-C6:0) (EC 1.1.1.100), encoded by g.216301.CDS.2382 or g.216301.CDS.1108 or g.216301.CDS.2513 or g.216301.CDS.1758 or g.216301.CDS.2400 or g.216301.CDS.19 or g.216301.CDS.2528 or g.216301.CDS.925 or g.216301.CDS.2037 or g.216301.CDS.2621 or g.216301.CDS.465. MetaNetX MNXR68190.
- (R)-3-Hydroxyhexanoyl-[acyl-carrier protein] → H2O + trans-Hex-2-enoyl-[acyl-carrier protein] in the cytosol. 3-hydroxyacyl-[acyl-carrier-protein] dehydratase (n-C6:0) (EC 4.2.1.59), encoded by g.216301.CDS.1278. MetaNetX MNXR68177.
- 6-methyl-heptanoyl-ACP + H+ + Malonyl-[acyl-carrier protein] → 8-methyl-3-oxo-nonanoyl-ACP + acyl carrier protein + CO2 in the cytosol. 6-methyl-heptanoyl-ACPmalonyl-[acyl-carrier-protein] C-acyltransferase (decarboxylating) (EC 2.3.1.41), encoded by (g.216301.CDS.1927 or g.216301.CDS.2155) and g.216301.CDS.1299. MetaNetX MNXR47570.
- 8-methyl-3-oxo-nonanoyl-ACP + H+ + NADPH ⇌ 8-methyl-3-hydroxy-nonanoyl-ACP + NADP+ in the cytosol. 8-methyl-3-oxo-nonanoyl-ACPNADP+ oxidoreductase (EC 1.1.1.100), encoded by g.216301.CDS.19 or g.216301.CDS.1758 or g.216301.CDS.2400 or g.216301.CDS.1108 or g.216301.CDS.2513 or g.216301.CDS.2382 or g.216301.CDS.465 or g.216301.CDS.925 or g.216301.CDS.2037 or g.216301.CDS.2621 or g.216301.CDS.2528. MetaNetX MNXR27692.
- 8-methyl-3-hydroxy-nonanoyl-ACP → 8-methyl-trans-non-2-enoyl-ACP + H2O in the cytosol. 8-methyl-3-hydroxy-nonanoyl-ACP hydro-lyase (EC 4.2.1.59), encoded by g.216301.CDS.1278. MetaNetX MNXR27693.
- H+ + Hexanoyl-ACP (n-C6:0ACP) + Malonyl-[acyl-carrier protein] → 3-Oxooctanoyl-[acyl-carrier protein] + acyl carrier protein + CO2 in the cytosol. 3-oxoacyl-[acyl-carrier-protein] synthase (n-C8:0) (EC 2.3.1.41), encoded by (g.216301.CDS.2155 or g.216301.CDS.1927) and g.216301.CDS.1299. MetaNetX MNXR81386.
- 3-Oxooctanoyl-[acyl-carrier protein] + H+ + NADPH ⇌ (R)-3-Hydroxyoctanoyl-[acyl-carrier protein] + NADP+ in the cytosol. 3-oxoacyl-[acyl-carrier-protein] reductase (n-C8:0) (EC 1.1.1.100), encoded by g.216301.CDS.2513 or g.216301.CDS.1108 or g.216301.CDS.19 or g.216301.CDS.1758 or g.216301.CDS.2400 or g.216301.CDS.2382 or g.216301.CDS.925 or g.216301.CDS.2037 or g.216301.CDS.2621 or g.216301.CDS.465 or g.216301.CDS.2528. MetaNetX MNXR68191.
- (R)-3-Hydroxyoctanoyl-[acyl-carrier protein] → H2O + trans-Oct-2-enoyl-[acyl-carrier protein] in the cytosol. 3-hydroxyacyl-[acyl-carrier-protein] dehydratase (n-C8:0) (EC 4.2.1.59), encoded by g.216301.CDS.1278. MetaNetX MNXR68178.
- 8-methyl-nonanoyl-ACP + H+ + Malonyl-[acyl-carrier protein] → 10-methyl-3-oxo-undecanoyl-ACP + acyl carrier protein + CO2 in the cytosol. 8-methyl-nonanoyl-ACPmalonyl-[acyl-carrier-protein] C-acyltransferase (decarboxylating) (EC 2.3.1.41), encoded by (g.216301.CDS.2155 or g.216301.CDS.1927) and g.216301.CDS.1299. MetaNetX MNXR47571.
- 10-methyl-3-oxo-undecanoyl-ACP + H+ + NADPH ⇌ 10-methyl-3-hydroxy-undecanoyl-ACP + NADP+ in the cytosol. 10-methyl-3-oxo-undecanoyl-ACPNADP+ oxidoreductase (EC 1.1.1.100), encoded by g.216301.CDS.2382 or g.216301.CDS.2513 or g.216301.CDS.1108 or g.216301.CDS.1758 or g.216301.CDS.2400 or g.216301.CDS.19 or g.216301.CDS.2528 or g.216301.CDS.2037 or g.216301.CDS.2621 or g.216301.CDS.925 or g.216301.CDS.465. MetaNetX MNXR27696.
- Acetyl-ACP + H+ + Malonyl-[acyl-carrier protein] → acyl carrier protein + Acetoacetyl-ACP + CO2 in the cytosol. beta-ketoacyl-ACP synthase (EC 2.3.1.41), encoded by g.216301.CDS.1299 and (g.216301.CDS.2155 or g.216301.CDS.1927). MetaNetX MNXR83172.
- Acetoacetyl-ACP + H+ + NADPH ⇌ (3R)-3-Hydroxyacyl-[acyl-carrier protein] + NADP+ in the cytosol. 3-oxoacyl-[acyl-carrier-protein] reductase (n-C4:0) (EC 1.1.1.100), encoded by g.216301.CDS.2382 or g.216301.CDS.1758 or g.216301.CDS.2400 or g.216301.CDS.19 or g.216301.CDS.2513 or g.216301.CDS.1108 or g.216301.CDS.2528 or g.216301.CDS.465 or g.216301.CDS.2037 or g.216301.CDS.2621 or g.216301.CDS.925. MetaNetX MNXR74285.
- (3R)-3-Hydroxyacyl-[acyl-carrier protein] → But-2-enoyl-[acyl-carrier protein] + H2O in the cytosol. 3-hydroxyacyl-[acyl-carrier-protein] dehydratase (n-C4:0) (EC 4.2.1.59), encoded by g.216301.CDS.1278. MetaNetX MNXR71008.

Genes: g.216301.CDS.1278, g.216301.CDS.2382, g.216301.CDS.1108, g.216301.CDS.2513, g.216301.CDS.1758, g.216301.CDS.2400, g.216301.CDS.19, g.216301.CDS.2528, g.216301.CDS.925, g.216301.CDS.2037, g.216301.CDS.2621, g.216301.CDS.465, g.216301.CDS.2155, g.216301.CDS.1927, g.216301.CDS.1299, g.216301.CDS.1443, g.216301.CDS.3041, g.216301.CDS.979, g.216301.CDS.427, g.216301.CDS.2238, g.216301.CDS.279, g.216301.CDS.240, g.216301.CDS.3021, g.216301.CDS.2731, g.216301.CDS.226, g.216301.CDS.1823